Organism: Candidatus Nitrospira inopinata. Proteins placed by automatic annotation (unreviewed entries).

Sub-pathway: pyridoxine 5'-phosphate from D-erythrose 4-phosphate
Step 4 of 5: 4-hydroxythreonine-4-phosphate dehydrogenase (EC 1.1.1.262). Genes: pdxA (NITINOP_1198, A0A0S4KS69)
  4-(phosphooxy)-L-threonine + NAD(+) = 3-amino-2-oxopropyl phosphate + CO2 + NADH [RHEA:32275]
Step 5 of 5: pyridoxine 5'-phosphate synthase (EC 2.6.99.2). Genes: pdxJ (NITINOP_0773, A0A0S4KTP9)
  3-amino-2-oxopropyl phosphate + 1-deoxy-D-xylulose 5-phosphate = pyridoxine 5'-phosphate + phosphate + 2 H2O + H(+) [RHEA:15265]

Pathway: pyridoxine 5'-phosphate biosynthesis (cofactor biosynthesis) in Candidatus Nitrospira inopinata.
